Hypericibacter-adhaerens (paromita98/RECONSTRUCTION-OF-GENOME-SCALE-METABOLIC-MODEL): L-lysine degradation XI (mammalian)
Organism: Hypericibacter adhaerens
6 reactions and 2 genes.

1. N6-(L-1,3-Dicarboxypropyl)-L-lysine:NADP+ oxidoreductase (L-lysine-forming) (rxn00511_c0), EC 1.5.1.8
   H2O + NADP + Saccharopine <-> H+ + 2-Oxoglutarate + NADPH + L-Lysine  (cytosol)
   KEGG R00716; MetaNetX MNXR104238

2. L-2-Aminoadipate:2-oxoglutarate aminotransferase (rxn01423_c0), EC 2.6.1.39
   2-Oxoglutarate + L-2-Aminoadipate <-> L-Glutamate + 2-Oxoadipate  (cytosol)
   Genes: NZ_CP042582_1_962494_961328
   KEGG R01939; MetaNetX MNXR95160

3. N6-(L-1,3-Dicarboxypropyl)-L-lysine:NAD+ oxidoreductase (rxn01662_c0), EC 1.5.1.9
   H2O + NAD + Saccharopine <-> H+ + NADH + L-Glutamate + 2-Aminoadipate 6-semialdehyde  (cytosol)
   KEGG R02313; MetaNetX MNXR105347

4. L-2-Aminoadipate-6-semialdehyde:NAD+ 6-oxidoreductase (rxn02226_c0), EC 1.2.1.31
   H2O + NAD + 2-Aminoadipate 6-semialdehyde <-> 2 H+ + NADH + L-2-Aminoadipate  (cytosol)
   Genes: NZ_CP042582_1_5031682_5033133
   KEGG R03102; MetaNetX MNXR95158

5. L-2-Aminoadipate-6-semialdehyde:NADP+ 6-oxidoreductase (rxn02227_c0), EC 1.2.1.31
   H2O + NADP + 2-Aminoadipate 6-semialdehyde <-> 2 H+ + NADPH + L-2-Aminoadipate  (cytosol)
   Genes: NZ_CP042582_1_5031682_5033133
   KEGG R03103; MetaNetX MNXR107948

6. L-2-Aminoadipate-6-semialdehyde:NAD(P)+ 6-oxidoreductase (rxn02224_c0), EC 1.2.1.31
   PPi + alpha-Aminoadipoyl-C6-AMP -> ATP + L-2-Aminoadipate  (cytosol)
   Genes: NZ_CP042582_1_5031682_5033133
   KEGG R03098; MetaNetX MNXR107947